Glycerol degradation via glycerol kinase pathway in Nonomuraea aridisoli

Class: Polyol metabolism. Proteins placed by automatic annotation (unreviewed entries).

Sub-pathway: sn-glycerol 3-phosphate from glycerol
Step 1 of 1: glycerol kinase (EC 2.7.1.30). Genes: glpK (C1J01_32980, A0A2W2DKC3), glpK (C1J01_27095, A0A2W2EPR0)
  glycerol + ATP = sn-glycerol 3-phosphate + ADP + H(+) [RHEA:21644]
